Ubiquinone and other terpenoid-quinone biosynthesis in Aeromonas hydrophila AH10
Subsystem of AGORA2 Aeromonas hydrophila AH10, a genome-scale metabolic model of Aeromonas hydrophila AH10, version 2.01. It holds 22 reactions and 15 genes.

- 2-Octaprenyl-3-methyl-6-methoxy-1,4-benzoquinone + NADPH + O2 => H2O + NADP+ + 2-Octaprenyl-3-methyl-5-hydroxy-6-methoxy-1,4-benzoquinone in the cytosol. oxidoreductase (EC 1.14.13.-), encoded by Aeromonas_hydrophila_AH10__.RAST.CDS.1083.
- S-Adenosyl-L-methionine + 2-Octaprenyl-3-methyl-5-hydroxy-6-methoxy-1,4-benzoquinone <=> S-Adenosyl-L-homocysteine + Ubiquinone-8 in the cytosol. 3-demethylubiquinone-9 3-o-methyltransferase (EC 2.1.1.64), encoded by Aeromonas_hydrophila_AH10__.RAST.CDS.2399.
- chorismate => 4-hydroxybenzoate + Pyruvate in the cytosol. Chorismate pyruvate lyase (EC 4.1.3.40), encoded by Aeromonas_hydrophila_AH10__.RAST.CDS.4472.
- 4-hydroxybenzoate + all-trans-Octaprenyl diphosphate => 3-Octaprenyl-4-hydroxybenzoate + Diphosphate in the cytosol. Hydroxybenzoate octaprenyltransferase (EC 2.5.1.39), encoded by Aeromonas_hydrophila_AH10__.RAST.CDS.4471.
- 3-Octaprenyl-4-hydroxybenzoate + H+ => 2-Octaprenylphenol + CO2 in the cytosol. Octaprenyl-hydroxybenzoate decarboxylase (EC 4.1.1.-), encoded by Aeromonas_hydrophila_AH10__.RAST.CDS.4556 or Aeromonas_hydrophila_AH10__.RAST.CDS.776.
- 2-Octaprenylphenol + H+ + NADPH + O2 => 2-Octaprenyl-6-hydroxyphenol + H2O + NADP+ in the cytosol. R04987 (EC 1.14.13.-), encoded by Aeromonas_hydrophila_AH10__.RAST.CDS.4571.
- 2-Octaprenyl-6-hydroxyphenol + S-Adenosyl-L-methionine => 2-Octaprenyl-6-methoxyphenol + S-Adenosyl-L-homocysteine + H+ in the cytosol. 2-octaprenyl-6-hydroxyphenol methylase (EC 2.1.1.222, 2.1.1.64), encoded by Aeromonas_hydrophila_AH10__.RAST.CDS.2399.
- 2-Octaprenyl-6-methoxyphenol + O2 => 2-Octaprenyl-6-methoxy-1,4-benzoquinone + H2O in the cytosol. 2-octaprenyl-6-methoxyphenol hydroxylase (EC 1.14.13.-), encoded by Aeromonas_hydrophila_AH10__.RAST.CDS.2878.
- 2-Octaprenyl-6-methoxyphenol + 2 ATP + 3 H2O + NAD+ => 2-Octaprenyl-6-methoxy-1,4-benzoquinol + 2 ADP + 3 H+ + NADH + 2 phosphate in the cytosol. 2-octaprenyl-6-methoxyphenol hydroxylase (anaerobic) (EC 1.14.13.-), no gene assigned.
- 2-Octaprenyl-6-methoxy-1,4-benzoquinol + S-Adenosyl-L-methionine => 2-Octaprenyl-3-methyl-6-methoxy- 1,4-benzoquinol + S-Adenosyl-L-homocysteine + H+ in the cytosol. 2-Octaprenyl-6-methoxy-benzoquinol methylase (EC 2.1.1.201), no gene assigned.
- 2-Octaprenyl-3-methyl-6-methoxy- 1,4-benzoquinol + 2 ATP + 3 H2O + NAD+ => 2-Octaprenyl-3-methyl-5-hydroxy-6-methoxy-1,4-benzoquinol + 2 ADP + 3 H+ + NADH + 2 phosphate in the cytosol. 2-Octaprenyl-3-methyl-6-methoxy-1,4-benzoquinol hydroxylase (anaerobic) (EC 1.14.13.-), no gene assigned.
- 2-Octaprenyl-3-methyl-5-hydroxy-6-methoxy-1,4-benzoquinol + S-Adenosyl-L-methionine => S-Adenosyl-L-homocysteine + H+ + Ubiquinol-8 in the cytosol. 3-Dimethylubiquinonol 3-methyltransferase (EC 2.1.1.64), no gene assigned.
- 2-Octaprenylphenol + 2 ATP + 3 H2O + NAD+ => 2-Octaprenyl-6-hydroxyphenol + 2 ADP + 3 H+ + NADH + 2 phosphate in the cytosol. 2-Octaprenylphenol hydroxylase (anaerobic), no gene assigned.
- chorismate <=> Isochorismate in the cytosol. isochorismate synthase (EC 5.4.99.6), encoded by Aeromonas_hydrophila_AH10__.RAST.CDS.4117 or Aeromonas_hydrophila_AH10__.RAST.CDS.1914 or Aeromonas_hydrophila_AH10__.RAST.CDS.4117.
- 2-Oxoglutarate + H+ + Isochorismate => 2-Succinyl-5-enolpyruvyl-6-hydroxy-3-cyclohexene-1-carboxylate + CO2 in the cytosol. 2-succinyl-5-enolpyruvyl-6-hydroxy-3-cyclohexene-1-carboxylic-acid synthase (EC 2.2.1.9), encoded by Aeromonas_hydrophila_AH10__.RAST.CDS.4118.
- 2-Succinyl-5-enolpyruvyl-6-hydroxy-3-cyclohexene-1-carboxylate => 2-Succinyl-6-hydroxy-2,4-cyclohexadiene-1-carboxylate + Pyruvate in the cytosol. 2-succinyl-6-hydroxy-2,4-cyclohexadiene-1-carboxylate synthase (EC 4.2.99.20), encoded by Aeromonas_hydrophila_AH10__.RAST.CDS.4119.
- 2-Succinyl-6-hydroxy-2,4-cyclohexadiene-1-carboxylate => H2O + o-Succinylbenzoate in the cytosol. O-succinylbenzoate-CoA synthase (EC 4.2.1.-), encoded by Aeromonas_hydrophila_AH10__.RAST.CDS.4121.
- ATP + CoA + o-Succinylbenzoate => AMP + Diphosphate + O-Succinylbenzoyl-CoA in the cytosol. o-succinylbenzoate-CoA ligase (EC 6.2.1.26), encoded by Aeromonas_hydrophila_AH10__.RAST.CDS.4122.
- H+ + O-Succinylbenzoyl-CoA => 1,4-Dihydroxy-2-naphthoyl-CoA + H2O in the cytosol. 1,4-dihydroxy-2-naphthoyl-CoA synthase, encoded by Aeromonas_hydrophila_AH10__.RAST.CDS.4120.
- O-Succinylbenzoyl-CoA => CoA + 1,4-Dihydroxy-2-naphthoate in the cytosol. naphthoate synthase (EC 4.1.3.36), encoded by Aeromonas_hydrophila_AH10__.RAST.CDS.4120.
- 1,4-Dihydroxy-2-naphthoate + H+ + all-trans-Octaprenyl diphosphate => 2-Demethylmenaquinol 8 + CO2 + Diphosphate in the cytosol. 1,4-dihydroxy-2-naphthoate octaprenyltransferase (EC 2.5.1.74), no gene assigned.
- 2-Demethylmenaquinol 8 + S-Adenosyl-L-methionine => S-Adenosyl-L-homocysteine + H+ + Menaquinol 8 in the cytosol. S-adenosylmethione:2-demthylmenaquinole methyltransferase (menaquinone 8) (EC 2.1.1.163), no gene assigned.

Genes: Aeromonas_hydrophila_AH10__.RAST.CDS.1083, Aeromonas_hydrophila_AH10__.RAST.CDS.2878, Aeromonas_hydrophila_AH10__.RAST.CDS.4472, Aeromonas_hydrophila_AH10__.RAST.CDS.4120, Aeromonas_hydrophila_AH10__.RAST.CDS.2399, Aeromonas_hydrophila_AH10__.RAST.CDS.4471, Aeromonas_hydrophila_AH10__.RAST.CDS.4117, Aeromonas_hydrophila_AH10__.RAST.CDS.1914, Aeromonas_hydrophila_AH10__.RAST.CDS.4571, Aeromonas_hydrophila_AH10__.RAST.CDS.4556, Aeromonas_hydrophila_AH10__.RAST.CDS.776, Aeromonas_hydrophila_AH10__.RAST.CDS.4118, Aeromonas_hydrophila_AH10__.RAST.CDS.4119, Aeromonas_hydrophila_AH10__.RAST.CDS.4122, Aeromonas_hydrophila_AH10__.RAST.CDS.4121